A KEGG organism pathway
Organism: Macrobrachium nipponense (oriental river prawn) (Eukaryotes > Animals > other Arthropods > Crustaceans)
Projected from a reference pathway through KEGG orthologs, so not all of it need apply to this organism.

Reaction sequence 1:
Step 1: L-Glutamate => 4-Aminobutanoate. L-Glutamate <=> 4-Aminobutanoate + CO2 (R00261, EC 4.1.1.15). Catalysed by glutamate decarboxylase: Gad1 (135214384).
Step 2: 4-Aminobutanoate <=> Succinate semialdehyde. 4-Aminobutanoate + 2-Oxoglutarate <=> Succinate semialdehyde + L-Glutamate (R01648, EC 2.6.1.19). Catalysed by 4-aminobutyrate aminotransferase / (S)-3-amino-2-methylpropionate transaminase: Gabat (135216643).
Step 3: Succinate semialdehyde => Succinate. Succinate semialdehyde + NAD+ + H2O <=> Succinate + NADH + H+ (R00713, EC 1.2.1.24). Catalysed by succinate-semialdehyde dehydrogenase: Ssadh (135222970), 135196914, 135196915.

Further reactions:
  L-Glutamate <=> Ammonia + 2-Oxoglutarate. L-Glutamate + NAD+ + H2O <=> 2-Oxoglutarate + Ammonia + NADH + H+ (R00243, EC 1.4.1.3). Catalysed by glutamate dehydrogenase (NAD(P)+): Gdh (135221001).
  L-Glutamine + 2-Oxoglutarate => L-Glutamate. 2 L-Glutamate + NAD+ <=> L-Glutamine + 2-Oxoglutarate + NADH + H+ (R00093, EC 1.4.1.14). Catalysed by glutamate synthase (NADH): 135199441.
  L-Glutamate <=> Ammonia + 2-Oxoglutarate. L-Glutamate + NADP+ + H2O <=> 2-Oxoglutarate + Ammonia + NADPH + H+ (R00248, EC 1.4.1.3). Catalysed by glutamate dehydrogenase (NAD(P)+): Gdh.
  L-Glutamate => L-Glutamine. ATP + L-Glutamate + Ammonia <=> ADP + Orthophosphate + L-Glutamine (R00253, EC 6.3.1.2). Catalysed by glutamine synthetase: 135207181, 135207582, 135207588, 135207590.
  L-Glutamine => Ammonia + L-Glutamate. L-Glutamine + H2O <=> L-Glutamate + Ammonia (R00256, EC 3.5.1.2, 6.3.5.5). Catalysed by glutaminase: 135200429, 135221819; carbamoyl-phosphate synthase / aspartate carbamoyltransferase / dihydroorotase: rudimentary (135197931).
  L-Glutamine => Carbamoyl phosphate. 2 ATP + L-Glutamine + HCO3- + H2O <=> 2 ADP + Orthophosphate + L-Glutamate + Carbamoyl phosphate (R00575, EC 6.3.5.5). Catalysed by carbamoyl-phosphate synthase / aspartate carbamoyltransferase / dihydroorotase: rudimentary.
  2-Oxoglutaramate => 2-Oxoglutarate. 2-Oxoglutaramate + H2O <=> 2-Oxoglutarate + Ammonia (R00269, EC 3.5.1.3). Catalysed by omega-amidase: 135206282.
  L-Glutamine => D-Glucosamine 6-phosphate. L-Glutamine + D-Fructose 6-phosphate <=> L-Glutamate + D-Glucosamine 6-phosphate (R00768, EC 2.6.1.16). Catalysed by glutamine---fructose-6-phosphate transaminase (isomerizing): 135226562.
  L-Glutamine => 5-Phosphoribosylamine. 5-Phosphoribosylamine + Diphosphate + L-Glutamate <=> L-Glutamine + 5-Phospho-alpha-D-ribose 1-diphosphate + H2O (R01072, EC 2.4.2.14). Catalysed by amidophosphoribosyltransferase: 135200144.
  (S)-1-Pyrroline-5-carboxylate <=> L-Glutamate. (S)-1-Pyrroline-5-carboxylate + NAD+ + 2 H2O <=> L-Glutamate + NADH + H+ (R00707, EC 1.2.1.88). Catalysed by 1-pyrroline-5-carboxylate dehydrogenase: 135223649.
  (S)-1-Pyrroline-5-carboxylate <=> L-Glutamate. (S)-1-Pyrroline-5-carboxylate + NADP+ + 2 H2O <=> L-Glutamate + NADPH + H+ (R00708, EC 1.2.1.88). Catalysed by 1-pyrroline-5-carboxylate dehydrogenase: 135223649.
  L-Alanine <=> Pyruvate. L-Alanine + 2-Oxoglutarate <=> Pyruvate + L-Glutamate (R00258, EC 2.6.1.2). Catalysed by alanine transaminase: 135199521.
  L-Alanine => Pyruvate. L-Alanine + Glyoxylate <=> Pyruvate + Glycine (R00369, EC 2.6.1.44). Catalysed by alanine-glyoxylate transaminase / (R)-3-amino-2-methylpropionate-pyruvate transaminase: 135217193.
  2-Oxosuccinamate => Oxaloacetate. 2-Oxosuccinamate + H2O <=> Oxaloacetate + Ammonia (R00348, EC 3.5.1.3). Catalysed by omega-amidase: 135206282.
  L-Aspartate <=> Oxaloacetate. L-Aspartate + 2-Oxoglutarate <=> Oxaloacetate + L-Glutamate (R00355, EC 2.6.1.1). Catalysed by aspartate aminotransferase, cytoplasmic: Got1 (135199992); aspartate aminotransferase, mitochondrial: 135213722, 135213723.
  D-Aspartate => Oxaloacetate. D-Aspartate + H2O + Oxygen <=> Oxaloacetate + Ammonia + Hydrogen peroxide (R00359, EC 1.4.3.1). Catalysed by D-aspartate oxidase: Daao1 (135200801).
  L-Asparagine => L-Aspartate. L-Asparagine + H2O <=> L-Aspartate + Ammonia (R00485, EC 3.5.1.1). Catalysed by L-asparaginase / beta-aspartyl-peptidase: 135195299.
  L-Aspartate => N6-(1,2-Dicarboxyethyl)-AMP. GTP + IMP + L-Aspartate <=> GDP + Orthophosphate + N6-(1,2-Dicarboxyethyl)-AMP (R01135, EC 6.3.4.4). Catalysed by adenylosuccinate synthase: Adss (135207530).
  N6-(1,2-Dicarboxyethyl)-AMP => Fumarate. N6-(1,2-Dicarboxyethyl)-AMP <=> Fumarate + AMP (R01083, EC 4.3.2.2). Catalysed by adenylosuccinate lyase: Adsl (135203232).
  L-Aspartate => N-Carbamoyl-L-aspartate. Carbamoyl phosphate + L-Aspartate <=> Orthophosphate + N-Carbamoyl-L-aspartate (R01397, EC 2.1.3.2). Catalysed by carbamoyl-phosphate synthase / aspartate carbamoyltransferase / dihydroorotase: rudimentary.
  L-Aspartate => N-(L-Arginino)succinate. ATP + L-Citrulline + L-Aspartate <=> AMP + Diphosphate + N-(L-Arginino)succinate (R01954, EC 6.3.4.5). Catalysed by argininosuccinate synthase: Ass (135225812).
  N-(L-Arginino)succinate => Fumarate. N-(L-Arginino)succinate <=> Fumarate + L-Arginine (R01086, EC 4.3.2.1). Catalysed by argininosuccinate lyase: Argl (135226543).
  N-Acetylaspartylglutamate => N-Acetyl-L-aspartate. N-Acetylaspartylglutamate + H2O <=> N-Acetyl-L-aspartate + L-Glutamate (R10687, EC 3.4.17.21). Catalysed by glutamate carboxypeptidase II (folate hydrolase 1): 135219145, 135222629.
  N-Acetylaspartylglutamylglutamate => N-Acetylaspartylglutamate. N-Acetylaspartylglutamylglutamate + H2O <=> N-Acetylaspartylglutamate + L-Glutamate (R10688, EC 3.4.17.21). Catalysed by glutamate carboxypeptidase II (folate hydrolase 1): 135219145, 135222629.

The pathway described above: Alanine, aspartate and glutamate metabolism - Macrobrachium nipponense (oriental river prawn)
KEGG pathway mnz00250
Class: Metabolism > Amino acid metabolism

Modules complete in this genome:
  GABA (gamma-Aminobutyrate) shunt (M00027)
